Organism: Actinidia chinensis
Source: MapMan bin assignment (PLAZA 5.0)

Complex (19):
Actinidia04488 Actinidia05813 Actinidia06286 Actinidia13836 Actinidia18893 Actinidia19428 Actinidia20853 Actinidia21535 Actinidia21701 Actinidia24925 Actinidia26567 Actinidia29189 Actinidia31752 Actinidia31753 Actinidia32704 Actinidia33979 Actinidia35135 Actinidia35824 Actinidia37375

Recruiting (20):
Actinidia16854 Actinidia22821 Actinidia21515 Actinidia02268 Actinidia14425 Actinidia02137 Actinidia22765 Actinidia12182 Actinidia35527 Actinidia27467 Actinidia18442 Actinidia05207 Actinidia13367 Actinidia04063 Actinidia27468 Actinidia21004 Actinidia01889 Actinidia27466 Actinidia12859 Actinidia14424

MapMan bin: Vesicle trafficking > ER export trafficking > Coat protein II (COPII) coatomer machinery
Identifier: 22.1.1
Parent bin: Vesicle trafficking > ER export trafficking
Child terms with annotated genes: Vesicle trafficking > ER export trafficking > Coat protein II (COPII) coatomer machinery > coat protein complex (19); Vesicle trafficking > ER export trafficking > Coat protein II (COPII) coatomer machinery > coat protein recruiting (20)
